A KEGG organism pathway
Organism: Pseudoalteromonas lipolytica (Prokaryotes > Bacteria > other Gammaproteobacteria > Pseudoalteromonas)
Derived from the reference map by orthology, which does not show that the pathway is active here.

Reactions
* Phosphatidylcholine <=> Arachidonate. Phosphatidylcholine + H2O <=> 1-Acyl-sn-glycero-3-phosphocholine + Arachidonate (R01317, EC 3.1.1.4). Catalysed by phospholipase A1/A2: D0907_01345.
* Leukotriene A4 => Leukotriene B4. Leukotriene A4 + H2O <=> Leukotriene B4 (R03057, EC 3.3.2.6). Catalysed by leukotriene-A4 hydrolase: D0907_15810.

Name of this pathway: Arachidonic acid metabolism - Pseudoalteromonas lipolytica
KEGG pathway pdj00590
Class: Metabolism > Lipid metabolism
